Purine biosynthesis in SAR86 cluster bacterium

Genome GCA_023703515.1 (Gammaproteobacteria); 14 of 20 orthologous groups present.

- PurF, Glutamine phosphoribosylpyrophosphate amidotransferase (COG0034; EC 2.4.2.14): M9B40_03900 (URQ62877.1, 485 aa)
- PurD, Phosphoribosylamine-glycine ligase (COG0151; EC 6.3.4.13): M9B40_00390 (URQ63259.1, 418 aa)
- PurN, Folate-dependent phosphoribosylglycinamide formyltransferase (COG0299; EC 2.1.2.2): M9B40_03455 (URQ62795.1, 182 aa)
- PurL1, Phosphoribosylformylglycinamidine (FGAM) synthase, synthetase domain (COG0046; EC 6.3.5.3): M9B40_03860 (URQ62870.1, 1257 aa)
- PurL2, Phosphoribosylformylglycinamidine (FGAM) synthase, glutamine amidotransferase domain (COG0047; EC 6.3.5.3): M9B40_03860 (URQ62870.1, 1257 aa)
- PurM, Phosphoribosylaminoimidazole (AIR) synthetase (COG0150; EC 6.3.3.1): M9B40_03450 (URQ62794.1, 330 aa)
- PurE, Phosphoribosylcarboxyaminoimidazole (NCAIR) mutase (COG0041; EC 5.4.99.18): M9B40_00060 (URQ63195.1, 165 aa)
- PurC, Phosphoribosylaminoimidazole-succinocarboxamide (SAICAR) synthase (COG0152; EC 6.3.2.6): M9B40_01785 (URQ63513.1, 238 aa)
- PurB, Adenylosuccinate lyase (COG0015; EC 4.3.2.2): M9B40_02195 (URQ63592.1, 445 aa)
- PurH, Phosphoribosylaminoimidazolecarboxamide formyltransferase (AICAR transformylase) (COG0138; EC 2.1.2.3): M9B40_00395 (URQ63729.1, 489 aa)
- PurA, Adenylosuccinate synthase (COG0104; EC 6.3.4.4): M9B40_04600 (URQ63005.1, 420 aa)
- GuaB, IMP dehydrogenase/GMP reductase (COG0516; EC 1.1.1.205): M9B40_04045 (URQ63721.1, 487 aa)
- GuaA1, GMP synthase, glutamine amidotransferase domain (COG0518; EC 6.3.5.2): M9B40_00720 (URQ63320.1, 248 aa), M9B40_04040 (URQ62902.1, 507 aa)
- GuaA2, GMP synthase, PP-ATPase domain/subunit (COG0519; EC 6.3.5.2): M9B40_04040 (URQ62902.1, 507 aa)
Not found in this genome: PurT (COG0027), PurU (COG0788), PurS (COG1828), PurK (COG0026), PurP (COG1759), PurO (COG3363)
